# miR-126-3p (seed CGUACCG)

Organism: Xenopus tropicalis
Source: TargetScanHuman 8.0
Method: default predictions from seed matches in 3' UTRs; a lower score predicts stronger repression; sites lie in this species' sequence aligned to the human 3' UTR, and genes are matched by the human symbol

Members: xtr-miR-126-3p UCGUACCGUGAGUAAUAAUGC

Cumulative weighted context++ score -0.4 or lower (1):
- gbp2 (guanylate binding protein 2, interferon-inducible)

Score from -0.4 to -0.2 (6):
dip2c, itga6, lrp6, pcdh7, plk2, TRIM46

Score weaker than -0.2, or not scored (2):
- fbxo33 (F-box protein 33)
- sdc2 (syndecan 2)
